Bacteriochlorophyll biosynthesis (light-independent) in Yoonia sediminilitoris

Class: Porphyrin-containing compound metabolism. Proteins placed by automatic annotation (unreviewed entries).

Member: ferredoxin:protochlorophyllide reductase (ATP-dependent) (EC 1.3.7.7). Genes: bchB (C8N45_102441, A0A2T6KMI2), bchN (C8N45_102442, A0A2T6KMI7), bchL (C8N45_102439, A0A2T6KMP9)
  chlorophyllide a + oxidized 2[4Fe-4S]-[ferredoxin] + 2 ADP + 2 phosphate = protochlorophyllide a + reduced 2[4Fe-4S]-[ferredoxin] + 2 ATP + 2 H2O [RHEA:28202]
Member: magnesium-protoporphyrin IX monomethyl ester (oxidative) cyclase (EC 1.14.13.81). Genes: acsF (C8N45_102432, A0A2T6KMH6)
  Mg-protoporphyrin IX 13-monomethyl ester + 3 NADPH + 3 O2 + 2 H(+) = 3,8-divinyl protochlorophyllide a + 3 NADP(+) + 5 H2O [RHEA:33235]
